L-cysteine biosynthesis in Geobacillus zalihae

Class: Amino-acid biosynthesis. Proteins placed by automatic annotation (unreviewed entries).

Sub-pathway: L-cysteine from L-serine
Step 1 of 2: serine O-acetyltransferase (EC 2.3.1.30). Genes: cysE (IC807_14020, A0A7H1RTA6)
  L-serine + acetyl-CoA = O-acetyl-L-serine + CoA [RHEA:24560]
Step 2 of 2: cysteine synthase (EC 2.5.1.47). Genes: cysK (IC807_13865, A0A1V9C4A5), cysK (IC807_03660, A0A7H1RWY8)
  O-acetyl-L-serine + hydrogen sulfide = L-cysteine + acetate [RHEA:14829]
